superpathway of 5-aminoimidazole ribonucleotide biosynthesis in Chlorella ohadii
Subsystem of Chlorella Ohadii GEM (fayazsoleymani/c_ohadii_GEM), a genome-scale metabolic model of Chlorella ohadii. It holds 4 reactions and 4 genes.

1. phosphoribosylformylglycinamidine synthase;phosphoribosylformylglycinamidine synthetase;phosphoribosylformylglycinamide synthetase, EC 6.3.5.3
   N2-formyl-N1-(5-phospho-beta-D-ribosyl)glycinamide + H2O + ATP + L-glutamine -> 2-(formamido)-N1-(5-phospho-beta-D-ribosyl)acetamidine + phosphate + H+ + L-glutamate + ADP  (chloroplast)
   Genes: KAI7838801.1
   KEGG R04463

2. phosphoribosylaminoimidazole synthetase;phosphoribosylformylglycinamidine cyclo-ligase;phosphoribosylformylglycinamide cyclo-ligase, EC 6.3.3.1
   2-(formamido)-N1-(5-phospho-beta-D-ribosyl)acetamidine + ATP -> 5-amino-1-(5-phospho-beta-D-ribosyl)imidazole + phosphate + H+ + ADP  (chloroplast)
   Genes: KAI7845499.1
   KEGG R04208

3. phosphoribosylglycinamide ligase;phosphoribosylglycinamidine synthetase;phosphoribosylaminemdashglycine ligase, EC 6.3.4.13
   glycine + ATP + 5-phospho-beta-D-ribosylamine -> phosphate + H+ + ADP + N1-(5-phospho-beta-D-ribosyl)glycinamide  (chloroplast)
   Genes: KAI7846480.1
   KEGG R04144

4. amidophosphoribosyltransferase;phosphoribosylpyrophosphate amidotransferase, EC 2.4.2.14
   L-glutamine + H2O + 5-phospho-alpha-D-ribose 1-diphosphate -> 5-phospho-beta-D-ribosylamine + L-glutamate + diphosphate  (mitochondrion)
   Genes: KAI7840781.1
   KEGG R01072